# Lipid metabolism > lipid degradation > fatty acid degradation > auxiliary degradation activities > dienoyl-CoA isomerase

Organism: Zoysia japonica ssp. nagirizaki
Source: MapMan bin assignment (PLAZA 5.0)

Genes assigned to this bin (2):
- Zjn_sc00034.1.g02550.1.am.mkhc
- Zjn_sc00009.1.g02140.1.sm.mkhc

Identifier: 5.7.3.5.2
Parent bin: Lipid metabolism > lipid degradation > fatty acid degradation > auxiliary degradation activities
